Organism: Nostocoides japonicum T1-X7. Proteins placed by automatic annotation (unreviewed entries).

Sub-pathway: D-glyceraldehyde 3-phosphate and beta-D-fructose 6-phosphate from D-ribose 5-phosphate and D-xylulose 5-phosphate (non-oxidative stage)
Step 2 of 3: transaldolase (EC 2.2.1.2). Genes: tal (BN12_130068, A0A077LX00)
  D-sedoheptulose 7-phosphate + D-glyceraldehyde 3-phosphate = D-erythrose 4-phosphate + beta-D-fructose 6-phosphate [RHEA:17053]

Sub-pathway: D-ribulose 5-phosphate from D-glucose 6-phosphate (oxidative stage)
Step 1 of 3: glucose-6-phosphate dehydrogenase (NADP(+)) (EC 1.1.1.49); glucose-6-phosphate dehydrogenase [NAD(P)(+)] (EC 1.1.1.363). Genes: zwf (BN12_130066, A0A077LUV5), zwf (BN12_2540002, A0A077M1M2)
  D-glucose 6-phosphate + NADP(+) = 6-phospho-D-glucono-1,5-lactone + NADPH + H(+) [RHEA:15841]
Step 2 of 3: 6-phosphogluconolactonase (EC 3.1.1.31). Genes: pgl (BN12_130064, A0A077LX68)
  6-phospho-D-glucono-1,5-lactone + H2O = 6-phospho-D-gluconate + H(+) [RHEA:12556]

Pathway: pentose phosphate pathway (carbohydrate degradation) in Nostocoides japonicum T1-X7.
